# Streptococcus dysgalactiae subsp. equisimilis MGCS36038

Carbohydrate-active enzymes of this genome, by CAZy family (locus or protein name [GenBank protein]).
Taxonomy ID: 119602
Lineage: cellular organisms; Bacteria; Bacillati; Bacillota; Bacilli; Lactobacillales; Streptococcaceae; Streptococcus; Streptococcus dysgalactiae group; Streptococcus dysgalactiae
Glycoside Hydrolases (GH) in 33 proteins; GlycosylTransferases (GT) in 16 proteins; Polysaccharide Lyases (PL) in 2 proteins; Carbohydrate Esterases (CE) in 2 proteins; Carbohydrate-Binding Modules (CBM) in 8 proteins

GH1
  ABVA10_03165 [XHV60424.1]
  ABVA10_07950 [XHV59435.1]
  ABVA10_06640 [XHV59183.1]
GH2
  ABVA10_07900 [XHV59425.1]
  ABVA10_07030 (UidA) [XHV59256.1]
GH3
  ABVA10_06995 [XHV59249.1]
GH13
  ABVA10_10055 (TreC) [XHV59816.1]
  ABVA10_02985 [XHV60391.1]
  ABVA10_09110 [XHV59643.1]
  ABVA10_01830 [XHV60184.1]
  ABVA10_01310 (DexB) [XHV60095.1]
GH23
  ABVA10_04985 [XHV60769.1]
GH25
  ABVA10_03335 [XHV60458.1]
GH32
  ABVA10_08975 [XHV59616.1]
GH35
  ABVA10_03635 [XHV60514.1]
GH38
  ABVA10_07970 [XHV59439.1]
GH73
  ABVA10_08770 [XHV59579.1]
  ABVA10_04300 [XHV60641.1]
  ABVA10_04305 [XHV60642.1]
GH77
  ABVA10_06500 (MalQ) [XHV59157.1]
GH84
  ABVA10_07955 [XHV59436.1]
GH88
  ABVA10_03485 [XHV60486.1]
GH92
  ABVA10_07940 [XHV59433.1]
GH125
  ABVA10_07965 [XHV59438.1]
GH170
  ABVA10_06630 (fragment) [XHV60880.1]
GHnc
  ABVA10_10400 [XHV59880.1]
  ABVA10_08935 [XHV59608.1]
  ABVA10_01575 [XHV60145.1]
  ABVA10_05080 [XHV60786.1]
GT2
  ABVA10_02955 [XHV60386.1]
  ABVA10_04000 [XHV60581.1]
  ABVA10_04015 [XHV60584.1]
  ABVA10_04025 [XHV60586.1]
GT4
  ABVA10_02995 [XHV60393.1]
  ABVA10_02990 [XHV60392.1]
  ABVA10_04040 [XHV60589.1]
  ABVA10_03995 (Cps2T) [XHV60580.1]
GT5
  ABVA10_03840 (GlgA) [XHV60552.1]
GT28
  ABVA10_07545 [XHV59359.1]
GT35
  ABVA10_06495 (GlgP) [XHV59156.1]
GT51
  ABVA10_00765 (Pbp1B) [XHV59996.1]
  ABVA10_08250 (Pbp1A) [XHV59480.1]
  ABVA10_09905 (Pbp2A) [XHV59789.1]
GT119
  ABVA10_03370 [XHV60465.1]
  ABVA10_03720 [XHV60529.1]
PL12
  ABVA10_03465 [XHV60482.1]
CE4
  ABVA10_07100 [XHV59270.1]
CE9
  ABVA10_08420 (NagA) [XHV59513.1]
CBM34+GH13
  ABVA10_06550 [XHV59167.1]
CBM41+CBM41+CBM48+GH13
  ABVA10_01315 [XHV60096.1]
CBM41+CBM48+GH13
  ABVA10_03820 (PulA) [XHV60867.1]
CBM48+GH13
  ABVA10_03825 (GlgB) [XHV60549.1]
CBM50
  ABVA10_02725 [XHV60349.1]
CBM70+PL8
  ABVA10_03515 [XHV60492.1]